Phosphatidylglycerol biosynthesis in Lophiotrema nucula

Class: Phospholipid metabolism. Proteins placed by automatic annotation (unreviewed entries).

Sub-pathway: phosphatidylglycerol from CDP-diacylglycerol
Step 1 of 2: CDP-diacylglycerol--glycerol-3-phosphate 1-phosphatidyltransferase (EC 2.7.8.5). Genes: BDV96DRAFT_590392 (A0A6A5YKB2)
  a CDP-1,2-diacyl-sn-glycerol + sn-glycerol 3-phosphate = a 1,2-diacyl-sn-glycero-3-phospho-(1'-sn-glycero-3'-phosphate) + CMP + H(+) [RHEA:12593]
